Pathway: Carbon fixation pathways in prokaryotes - Hyphomonas neptunium
KEGG pathway hne00720
Organism: Hyphomonas neptunium (Prokaryotes > Bacteria > Alphaproteobacteria > Hyphomonas)
Derived from the reference map by orthology, which does not show that the pathway is active here.
Class: Metabolism > Energy metabolism

Carbon fixation is an important pathway for autotrophs living in various environments. Plants and cyanobacteria fix CO2 as organic compounds using solar energy mainly by the reductive pentose phosphate cycle (also called Calvin cycle, Calvin-Benson cycle, or Calvin-Benson-Bassham cycle). There are, at least, five additional carbon fixation pathways known to exist in autotrophic bacteria and archaea, which differ in reducing compounds, energy source, and oxygen sensitivity of enzymes. (i) The reductive citric acid cycle (Arnon-Buchanan cycle) is found in microaerophiles and anaerobes, such as green sulfur bacteria. In one complete turn of this cycle, four molecules of CO2 are fixed by the enzymes that are sensitive to oxygen, resulting in the production of one molecule of oxaloacetate, which is itself an intermediate of the cycle. (ii) The reductive acetyl-CoA pathway (Wood-Ljungdahl pathway) is found in strictly anaerobic bacteria and archaea (Proteobacteria, Planctomycetes, Spirochaetes, and Euryarchaeota), some of which are methane-forming. A bifunctional enzyme, carbon monoxide dehydrogenase/acetyl-CoA synthase, catalyzes the reactions from CO2 to CO and from CO2 to a methyl group, and then to generate acetyl-CoA. (iii) The 3-hydroxypropionate bicycle is found in some green non-sulphur bacteria of the family Chloroflexaceae. In one complete turn of this bicycle, three molecules of bicarbonate are converted into one molecule of pyruvate. In addition, this bicycle provides the secondary benefit of useful intermediates for biosynthesis: acetyl-CoA, glyoxylate, and succinyl-CoA. (iv) The hydroxypropionate-hydroxybutyrate cycle is found in aerobic Crenarchaeota, Acidianus, Metallosphaera, and Sulfolobales. Some of the intermediates and the carboxylation reactions are the same as in the 3-hydroxypropionate bicycle. One complete turn of this cycle generates two molecules of acetyl-CoA, one of which is reutilized in the the cycle and the other is removed for cell material biosynthesis. (v) The dicarboxylate-hydroxybutyrate cycle was named after its intermediates: succinate (a kind of dicarboxylate) and hydroxybutyrate. This cycle has been found only in Ignicoccus hospitals, a strictly anaerobic hyperthermophilic archaea. Recent genome study suggests that this cycle may exist in Desulfurococcales (to which Ignicoccus belongs) and Thermoproteales (a taxon close to the origin of archaea). The first half of the cycle, from acetyl-CoA to succinate-CoA, corresponds to the reductive citric acid cycle and the latter half of the cycle, from succinate-CoA to two molecules of acetyl-CoA, corresponds to the hydroxypropionate-hydroxybutyrate cycle.

## Reductive citrate cycle (Arnon-Buchanan cycle) (module M00173, partly present)
(1) Acetyl-CoA => Pyruvate. Reaction R01196 or R10866. No gene is listed for this step.
(2) Pyruvate => Phosphoenolpyruvate. ATP + Pyruvate + Orthophosphate <=> AMP + Phosphoenolpyruvate + Diphosphate (R00206, EC 2.7.9.1). Catalysed by pyruvate, orthophosphate dikinase: ppdK (HNE_0686).
(3) Phosphoenolpyruvate => Oxaloacetate. Orthophosphate + Oxaloacetate <=> H2O + Phosphoenolpyruvate + CO2 (R00345, EC 4.1.1.31). Catalysed by phosphoenolpyruvate carboxylase: HNE_1122.
(4) Oxaloacetate => (S)-Malate. (S)-Malate + NAD+ <=> Oxaloacetate + NADH + H+ (R00342, EC 1.1.1.37). Catalysed by malate dehydrogenase: mdh (HNE_3218).
(5) (S)-Malate <=> Fumarate. (S)-Malate <=> Fumarate + H2O (R01082, EC 4.2.1.2). Catalysed by fumarate hydratase, class II: fumC (HNE_2950).
(6) Fumarate <=> Succinate. Quinone + Succinate <=> Hydroquinone + Fumarate (R02164, EC 1.3.5.1). Catalysed by succinate dehydrogenase flavoprotein subunit: sdhA (HNE_3245); succinate dehydrogenase iron-sulfur subunit: sdhB (HNE_3247); succinate dehydrogenase cytochrome b subunit: sdhC (HNE_3243); succinate dehydrogenase membrane anchor subunit: sdhD (HNE_3244).
(7) Succinate => Succinyl-CoA. ATP + Succinate + CoA <=> ADP + Orthophosphate + Succinyl-CoA (R00405, EC 6.2.1.5). Catalysed by succinyl-CoA synthetase alpha subunit: sucD (HNE_0311); succinyl-CoA synthetase beta subunit: sucC (HNE_0310).
(8) Succinyl-CoA => 2-Oxoglutarate. Reaction R01197. No gene is listed for this step.
(9) 2-Oxoglutarate => Isocitrate. Isocitrate + NADP+ <=> 2-Oxoglutarate + CO2 + NADPH + H+ (R00267, EC 1.1.1.42). Catalysed by isocitrate dehydrogenase: HNE_1177.
(10) Isocitrate => cis-Aconitate. Isocitrate <=> cis-Aconitate + H2O (R01900, EC 4.2.1.3). Catalysed by aconitate hydratase A / 2-methylisocitrate dehydratase: acnA (HNE_3514).
(11) cis-Aconitate => Citrate. Citrate <=> cis-Aconitate + H2O (R01325, EC 4.2.1.3). Catalysed by aconitate hydratase A / 2-methylisocitrate dehydratase: acnA.
(12) Citrate => (3S)-Citryl-CoA. Reaction R01322. No gene is listed for this step.
(13) (3S)-Citryl-CoA => Oxaloacetate + Acetyl-CoA. Reaction R00354. No gene is listed for this step.

## Further reactions
- Acetyl-CoA => Malonyl-CoA. ATP + Acetyl-CoA + HCO3- <=> ADP + Orthophosphate + Malonyl-CoA (R00742, EC 6.4.1.2). Catalysed by acetyl-CoA carboxylase, biotin carboxylase subunit: accC (HNE_2250); acetyl-CoA carboxylase carboxyl transferase subunit alpha: accA (HNE_1156); acetyl-CoA carboxylase carboxyl transferase subunit beta: accD (HNE_3473); acetyl-CoA carboxylase biotin carboxyl carrier protein: accB (HNE_2249).
- (S)-Methylmalonyl-CoA => (R)-Methylmalonyl-CoA. (R)-Methylmalonyl-CoA <=> (S)-Methylmalonyl-CoA (R02765, EC 5.1.99.1). Catalysed by methylmalonyl-CoA/ethylmalonyl-CoA epimerase: HNE_1762.
- (R)-Methylmalonyl-CoA <=> Succinyl-CoA (R00833, EC 5.4.99.2). Catalysed by methylmalonyl-CoA mutase: mutB (HNE_1326), mutA (HNE_1327).
- L-Malyl-CoA <=> Acetyl-CoA + Glyoxylate (R00473, EC 4.1.3.24). Catalysed by malyl-CoA/(S)-citramalyl-CoA lyase: mclA (HNE_0078).
- Propanoyl-CoA => L-erythro-3-Methylmalyl-CoA. Propanoyl-CoA + Glyoxylate <=> L-erythro-3-Methylmalyl-CoA (R00934, EC 4.1.3.24). Catalysed by malyl-CoA/(S)-citramalyl-CoA lyase: mclA.
- L-erythro-3-Methylmalyl-CoA => 2-Methylfumaryl-CoA. L-erythro-3-Methylmalyl-CoA <=> 2-Methylfumaryl-CoA + H2O (R05076, EC 4.2.1.148). Catalysed by 2-methylfumaryl-CoA hydratase: HNE_3531.
- (3S)-Citramalyl-CoA <=> Acetyl-CoA + Pyruvate (R00237, EC 4.1.3.25). Catalysed by malyl-CoA/(S)-citramalyl-CoA lyase: mclA.
- Acetoacetyl-CoA => Acetyl-CoA. 2 Acetyl-CoA <=> CoA + Acetoacetyl-CoA (R00238, EC 2.3.1.9). Catalysed by acetyl-CoA C-acetyltransferase: HNE_0671, HNE_0758, bktB (HNE_0959), HNE_0984, HNE_3065.
- Formate + Tetrahydrofolate => 10-Formyltetrahydrofolate. Tetrahydrofolate + Formate + ATP <=> ADP + Orthophosphate + 10-Formyltetrahydrofolate (R00943, EC 6.3.4.3). Catalysed by formate--tetrahydrofolate ligase: fhs (HNE_3316).
- 10-Formyltetrahydrofolate => 5,10-Methenyltetrahydrofolate. 5,10-Methenyltetrahydrofolate + H2O <=> 10-Formyltetrahydrofolate + H+ (R01655, EC 3.5.4.9). Catalysed by methylenetetrahydrofolate dehydrogenase (NADP+) / methenyltetrahydrofolate cyclohydrolase: HNE_3253.
- 5,10-Methenyltetrahydrofolate => 5,10-Methylenetetrahydrofolate. 5,10-Methylenetetrahydrofolate + NADP+ <=> 5,10-Methenyltetrahydrofolate + NADPH (R01220, EC 1.5.1.5). Catalysed by methylenetetrahydrofolate dehydrogenase (NADP+) / methenyltetrahydrofolate cyclohydrolase: HNE_3253.
- 5,10-Methylenetetrahydrofolate => 5-Methyltetrahydrofolate. 5-Methyltetrahydrofolate + NAD+ <=> 5,10-Methylenetetrahydrofolate + NADH + H+ (R07168, EC 1.5.1.54). Catalysed by methylenetetrahydrofolate reductase (NADH): metF (HNE_2103).
- Acetate => Acetyl-CoA. ATP + Acetate + CoA <=> AMP + Diphosphate + Acetyl-CoA (R00235, EC 6.2.1.1). Catalysed by acetyl-CoA synthetase: acsA (HNE_1402).
